# Amino acid metabolism > glutamate group amino acid biosynthesis > histidine > histidinol-phosphate aminotransferase

Organism: Zea mays
Source: MapMan bin assignment (MapMan store resource 537)

Genes assigned to this bin (1):
- LOC100191987 (histidinol-phosphate aminotransferase)

Identifier: 4.1.2.7
Parent bin: Amino acid metabolism > glutamate group amino acid biosynthesis > histidine
